Ubiquinone biosynthesis in Paracoccus solventivorans

Class: Cofactor biosynthesis. Proteins placed by automatic annotation (unreviewed entries).

Member: 4-hydroxybenzoate polyprenyltransferase (EC 2.5.1.39). Genes: ubiA (SAMN05444389_10877, A0A1M7IEI0)
  all-trans-octaprenyl diphosphate + 4-hydroxybenzoate = 4-hydroxy-3-(all-trans-octaprenyl)benzoate + diphosphate [RHEA:27782]
Member: 2-methoxy-6-polyprenyl-1,4-benzoquinol methylase (EC 2.1.1.201); demethylmenaquinone methyltransferase (EC 2.1.1.163). Genes: ubiE (SAMN05444389_103337, A0A1M7FZQ0)
  a 2-methoxy-6-(all-trans-polyprenyl)benzene-1,4-diol + S-adenosyl-L-methionine = a 5-methoxy-2-methyl-3-(all-trans-polyprenyl)benzene-1,4-diol + S-adenosyl-L-homocysteine + H(+) [RHEA:28286]
  a 2-demethylmenaquinol + S-adenosyl-L-methionine = a menaquinol + S-adenosyl-L-homocysteine + H(+) [RHEA:42640]
Member: 3-demethylubiquinol 3-O-methyltransferase (EC 2.1.1.64); 2-polyprenyl-6-hydroxyphenol methylase (EC 2.1.1.222). Genes: ubiG (SAMN05444389_102237, A0A1M7EQ93)
  a 3-demethylubiquinol + S-adenosyl-L-methionine = a ubiquinol + S-adenosyl-L-homocysteine + H(+) [RHEA:44380]
  a 3-(all-trans-polyprenyl)benzene-1,2-diol + S-adenosyl-L-methionine = a 2-methoxy-6-(all-trans-polyprenyl)phenol + S-adenosyl-L-homocysteine + H(+) [RHEA:31411]
Other members. Genes: ubiU (SAMN05444389_101305, A0A1M7DE58), ubiV (SAMN05444389_101306, A0A1M7DE66), SAMN05444389_103336 (A0A1M7FZR6), SAMN05444389_103388 (A0A1M7G431), SAMN05444389_10774 (A0A1M7HYF0)
